Pathway: Arginine and proline metabolism - Vibrio parahaemolyticus UCM-V493
KEGG pathway vph00330
Organism: Vibrio parahaemolyticus UCM-V493 (Prokaryotes > Bacteria > other Gammaproteobacteria > Vibrio)
The steps and any description are KEGG's general ones. This genome's genes are matched to them by orthology.
Class: Metabolism > Amino acid metabolism

## Proline biosynthesis, glutamate => proline (module M00015, complete in this genome)
Step 1: L-Glutamate => L-Glutamyl 5-phosphate. ATP + L-Glutamate <=> ADP + L-Glutamyl 5-phosphate (R00239, EC 2.7.2.11). Catalysed by glutamate 5-kinase: VPUCM_2546.
Step 2: L-Glutamyl 5-phosphate => L-Glutamate 5-semialdehyde. L-Glutamate 5-semialdehyde + Orthophosphate + NADP+ <=> L-Glutamyl 5-phosphate + NADPH + H+ (R03313, EC 1.2.1.41). Catalysed by glutamate-5-semialdehyde dehydrogenase: VPUCM_2545.
Step 3: L-Glutamate 5-semialdehyde <=> (S)-1-Pyrroline-5-carboxylate. L-Glutamate 5-semialdehyde <=> (S)-1-Pyrroline-5-carboxylate + H2O (R03314). Non-enzymatic.
Step 4: (S)-1-Pyrroline-5-carboxylate <=> L-Proline. L-Proline + NADP+ <=> (S)-1-Pyrroline-5-carboxylate + NADPH + H+ (R01251, EC 1.5.1.2). Catalysed by pyrroline-5-carboxylate reductase: VPUCM_2699.

## Proline degradation, proline => glutamate (module M00970, complete in this genome)
Step 1: L-Proline => (S)-1-Pyrroline-5-carboxylate. L-Proline + Quinone <=> (S)-1-Pyrroline-5-carboxylate + Hydroquinone (R01253, EC 1.5.5.2). Catalysed by RHH-type transcriptional regulator, proline utilization regulon repressor / proline dehydrogenase / delta 1-pyrroline-5-carboxylate dehydrogenase: VPUCM_21531.
Step 2: (S)-1-Pyrroline-5-carboxylate <=> L-Glutamate 5-semialdehyde. L-Glutamate 5-semialdehyde <=> (S)-1-Pyrroline-5-carboxylate + H2O (R03314). Non-enzymatic.
Step 3: L-Glutamate 5-semialdehyde => L-Glutamate. L-Glutamate 5-semialdehyde + NADP+ + H2O <=> L-Glutamate + NADPH + H+ (R13148, EC 1.2.1.88). Catalysed by RHH-type transcriptional regulator, proline utilization regulon repressor / proline dehydrogenase / delta 1-pyrroline-5-carboxylate dehydrogenase: VPUCM_21531.

## GABA biosynthesis, prokaryotes, putrescine => GABA (module M00136, partly present)
Step 1: Putrescine => gamma-L-Glutamylputrescine. ATP + L-Glutamate + Putrescine <=> ADP + Orthophosphate + gamma-L-Glutamylputrescine (R07414, EC 6.3.1.11). Catalysed by gamma-glutamylputrescine synthase: VPUCM_1860.
Step 2: gamma-L-Glutamylputrescine => gamma-Glutamyl-gamma-aminobutyraldehyde. gamma-L-Glutamylputrescine + H2O + Oxygen <=> gamma-Glutamyl-gamma-aminobutyraldehyde + Ammonia + Hydrogen peroxide (R07415, EC 1.4.3.-). Catalysed by gamma-glutamylputrescine oxidase: VPUCM_1856.
Step 3: gamma-Glutamyl-gamma-aminobutyraldehyde => 4-(L-gamma-Glutamylamino)butanoate. gamma-Glutamyl-gamma-aminobutyraldehyde + NAD+ + H2O <=> 4-(L-gamma-Glutamylamino)butanoate + NADH + H+ (R07417, EC 1.2.1.99). Catalysed by 4-(gamma-glutamylamino)butanal dehydrogenase: VPUCM_1857. Alternatively: gamma-Glutamyl-gamma-aminobutyraldehyde + NADP+ + H2O <=> 4-(L-gamma-Glutamylamino)butanoate + NADPH + H+ (R07418, EC 1.2.1.99). Catalysed by 4-(gamma-glutamylamino)butanal dehydrogenase: VPUCM_1857.
Step 4: 4-(L-gamma-Glutamylamino)butanoate => 4-Aminobutanoate. Reaction R07419. No gene is listed for this step.

## Arginine succinyltransferase pathway, arginine => glutamate (module M00879, partly present)
Step 1: L-Arginine => N2-Succinyl-L-arginine. Succinyl-CoA + L-Arginine <=> CoA + N2-Succinyl-L-arginine (R00832, EC 2.3.1.109). Catalysed by arginine N-succinyltransferase: VPUCM_2895.
Step 2: N2-Succinyl-L-arginine => N2-Succinyl-L-ornithine. Reaction R04189. No gene is listed for this step.
Step 3: N2-Succinyl-L-ornithine => N-Succinyl-L-glutamate 5-semialdehyde. Reaction R04217. No gene is listed for this step.
Step 4: N-Succinyl-L-glutamate 5-semialdehyde => N-Succinyl-L-glutamate. N-Succinyl-L-glutamate 5-semialdehyde + NAD+ + H2O <=> N-Succinyl-L-glutamate + NADH + H+ (R05049, EC 1.2.1.71). Catalysed by succinylglutamic semialdehyde dehydrogenase: VPUCM_2894.
Step 5: N-Succinyl-L-glutamate => L-Glutamate. N-Succinyl-L-glutamate + H2O <=> L-Glutamate + Succinate (R00411, EC 3.5.1.96). Catalysed by succinylglutamate desuccinylase: VPUCM_1908.

## Polyamine biosynthesis, arginine => agmatine => putrescine => spermidine (module M00133, partly present)
Step 1: L-Arginine => Agmatine. L-Arginine <=> Agmatine + CO2 (R00566, EC 4.1.1.19). Catalysed by arginine decarboxylase: VPUCM_20165.
Step 2: Agmatine => Putrescine. Agmatine + H2O <=> Putrescine + Urea (R01157, EC 3.5.3.11). Catalysed by agmatinase: VPUCM_20164.
Step 3: New starting compound: S-Adenosyl-L-methionine => S-Adenosylmethioninamine. Reaction R00178. No gene is listed for this step.
Step 4: S-Adenosylmethioninamine + Putrescine => Spermidine. Reaction R01920. No gene is listed for this step.

## Further reactions
  (S)-1-Pyrroline-5-carboxylate <=> L-Proline. L-Proline + NAD+ <=> (S)-1-Pyrroline-5-carboxylate + NADH + H+ (R01248, EC 1.5.1.2). Catalysed by pyrroline-5-carboxylate reductase: VPUCM_2699.
  L-Ornithine => Putrescine. L-Ornithine <=> Putrescine + CO2 (R00670, EC 4.1.1.17). Catalysed by ornithine decarboxylase: VPUCM_21457.
  Agmatine => N-Carbamoylputrescine. Agmatine + H2O <=> N-Carbamoylputrescine + Ammonia (R01416, EC 3.5.3.12). Catalysed by agmatine deiminase: VPUCM_1854.
  N-Carbamoylputrescine => Putrescine. N-Carbamoylputrescine + H2O <=> Putrescine + CO2 + Ammonia (R01152, EC 3.5.1.53). Catalysed by N-carbamoylputrescine amidase: VPUCM_1855.
  Putrescine => N-Acetylputrescine. Acetyl-CoA + Putrescine <=> CoA + N-Acetylputrescine (R01154, EC 2.3.1.57). Catalysed by diamine N-acetyltransferase: VPUCM_1407, VPUCM_21165.
  L-Aspartate 4-semialdehyde + Putrescine => Carboxyspermidine. Putrescine + L-Aspartate 4-semialdehyde + NADPH + H+ <=> Carboxyspermidine + H2O + NADP+ (R09079, EC 1.5.1.43). Catalysed by carboxynorspermidine synthase: VPUCM_1277.
  Carboxyspermidine => Spermidine. Carboxyspermidine <=> Spermidine + CO2 (R09081, EC 4.1.1.96). Catalysed by carboxynorspermidine decarboxylase: VPUCM_1278.
  Creatinine => N-Methylhydantoin. Creatinine + H2O <=> N-Methylhydantoin + Ammonia (R02922, EC 3.5.4.21). Catalysed by cytosine/creatinine deaminase: VPUCM_20434.
  L-Glutamate 5-semialdehyde => L-Glutamate. L-Glutamate 5-semialdehyde + NAD+ + H2O <=> L-Glutamate + NADH + H+ (R00245, EC 1.2.1.88). Catalysed by RHH-type transcriptional regulator, proline utilization regulon repressor / proline dehydrogenase / delta 1-pyrroline-5-carboxylate dehydrogenase: VPUCM_21531.
  (S)-1-Pyrroline-5-carboxylate => L-Glutamate. (S)-1-Pyrroline-5-carboxylate + NAD+ + 2 H2O <=> L-Glutamate + NADH + H+ (R00707, EC 1.2.1.88). Catalysed by RHH-type transcriptional regulator, proline utilization regulon repressor / proline dehydrogenase / delta 1-pyrroline-5-carboxylate dehydrogenase: VPUCM_21531.
  L-1-Pyrroline-3-hydroxy-5-carboxylate => Hydroxyproline. Hydroxyproline + NAD+ <=> L-1-Pyrroline-3-hydroxy-5-carboxylate + NADH + H+ (R03291, EC 1.5.1.2). Catalysed by pyrroline-5-carboxylate reductase: VPUCM_2699.
  L-1-Pyrroline-3-hydroxy-5-carboxylate => Hydroxyproline. Hydroxyproline + NADP+ <=> L-1-Pyrroline-3-hydroxy-5-carboxylate + NADPH + H+ (R03293, EC 1.5.1.2). Catalysed by pyrroline-5-carboxylate reductase: VPUCM_2699.
  L-4-Hydroxyglutamate semialdehyde => L-erythro-4-Hydroxyglutamate. L-erythro-4-Hydroxyglutamate + NADH + H+ <=> L-4-Hydroxyglutamate semialdehyde + NAD+ + H2O (R05051, EC 1.2.1.88). Catalysed by RHH-type transcriptional regulator, proline utilization regulon repressor / proline dehydrogenase / delta 1-pyrroline-5-carboxylate dehydrogenase: VPUCM_21531.
  L-erythro-4-Hydroxyglutamate => (4R)-4-Hydroxy-2-oxoglutarate. L-erythro-4-Hydroxyglutamate + 2-Oxoglutarate <=> (4R)-4-Hydroxy-2-oxoglutarate + L-Glutamate (R05052, EC 2.6.1.1). Catalysed by aspartate aminotransferase: VPUCM_20830.
  L-1-Pyrroline-3-hydroxy-5-carboxylate => L-erythro-4-Hydroxyglutamate. L-1-Pyrroline-3-hydroxy-5-carboxylate + NAD+ + 2 H2O <=> L-erythro-4-Hydroxyglutamate + NADH + H+ (R04444, EC 1.2.1.88). Catalysed by RHH-type transcriptional regulator, proline utilization regulon repressor / proline dehydrogenase / delta 1-pyrroline-5-carboxylate dehydrogenase: VPUCM_21531.
  L-1-Pyrroline-3-hydroxy-5-carboxylate => L-erythro-4-Hydroxyglutamate. L-1-Pyrroline-3-hydroxy-5-carboxylate + NADP+ + 2 H2O <=> L-erythro-4-Hydroxyglutamate + NADPH + H+ (R04445, EC 1.2.1.88). Catalysed by RHH-type transcriptional regulator, proline utilization regulon repressor / proline dehydrogenase / delta 1-pyrroline-5-carboxylate dehydrogenase: VPUCM_21531.
  1-Pyrroline-2-carboxylate => L-Proline. L-Proline + NAD+ <=> 1-Pyrroline-2-carboxylate + NADH + H+ (R01246, EC 1.5.1.49). Catalysed by 1-pyrroline-2-carboxylate reductase [NAD(P)H]: VPUCM_1890.
  1-Pyrroline-2-carboxylate => L-Proline. L-Proline + NADP+ <=> 1-Pyrroline-2-carboxylate + NADPH + H+ (R01249, EC 1.5.1.49). Catalysed by 1-pyrroline-2-carboxylate reductase [NAD(P)H]: VPUCM_1890.
  1,3-Diaminopropane + L-Aspartate 4-semialdehyde => Carboxynorspermidine. 1,3-Diaminopropane + L-Aspartate 4-semialdehyde + NADPH + H+ <=> Carboxynorspermidine + H2O + NADP+ (R09080, EC 1.5.1.43). Catalysed by carboxynorspermidine synthase: VPUCM_1277.
  Carboxynorspermidine => Norspermidine. Carboxynorspermidine <=> Norspermidine + CO2 (R09082, EC 4.1.1.96). Catalysed by carboxynorspermidine decarboxylase: VPUCM_1278.

## Modules complete in this genome
  Proline biosynthesis, glutamate => proline (M00015)
  Proline degradation, proline => glutamate (M00970)
